Porphyrin metabolism - Roseivirga spongicola
KEGG pathway rsr00860
Organism: Roseivirga spongicola (Prokaryotes > Bacteria > Bacteroidota > Roseivirga)
Genes are placed on KEGG's reference pathway by orthology. The organism may not use every step.
Class: Metabolism > Metabolism of cofactors and vitamins

Heme biosynthesis, plants and bacteria, glutamate => heme (module M00121, complete in this genome):
Step 1: L-Glutamate => L-Glutamyl-tRNA(Glu). tRNA(Glu) + L-Glutamate + ATP <=> L-Glutamyl-tRNA(Glu) + Diphosphate + AMP (R05578, EC 6.1.1.17). Catalysed by glutamyl-tRNA synthetase: gltX (T7867_03305).
Step 2: L-Glutamyl-tRNA(Glu) => (S)-4-Amino-5-oxopentanoate. L-Glutamyl-tRNA(Glu) + NADPH + H+ <=> (S)-4-Amino-5-oxopentanoate + tRNA(Glu) + NADP+ (R04109, EC 1.2.1.70). Catalysed by glutamyl-tRNA reductase: hemA (T7867_11495).
Step 3: (S)-4-Amino-5-oxopentanoate => 5-Aminolevulinate. 5-Aminolevulinate <=> (S)-4-Amino-5-oxopentanoate (R02272, EC 5.4.3.8). Catalysed by glutamate-1-semialdehyde 2,1-aminomutase: hemL (T7867_00300).
Step 4: 5-Aminolevulinate => Porphobilinogen. 2 5-Aminolevulinate <=> Porphobilinogen + 2 H2O (R00036, EC 4.2.1.24). Catalysed by porphobilinogen synthase: hemB (T7867_08965).
Step 5: Porphobilinogen => Hydroxymethylbilane. 4 Porphobilinogen + H2O <=> Hydroxymethylbilane + 4 Ammonia (R00084, EC 2.5.1.61). Catalysed by hydroxymethylbilane synthase: hemC (T7867_04990).
Step 6: Hydroxymethylbilane => Uroporphyrinogen III. Hydroxymethylbilane <=> Uroporphyrinogen III + H2O (R03165, EC 4.2.1.75). Catalysed by uroporphyrinogen-III synthase: T7867_06860.
Step 7: Uroporphyrinogen III => Coproporphyrinogen III. Uroporphyrinogen III <=> Coproporphyrinogen III + 4 CO2 (R03197, EC 4.1.1.37). Catalysed by uroporphyrinogen decarboxylase: hemE (T7867_05190).
Step 8: Coproporphyrinogen III => Protoporphyrinogen IX. Coproporphyrinogen III + Oxygen <=> Protoporphyrinogen IX + 2 CO2 + 2 H2O (R03220, EC 1.3.3.3). Catalysed by coproporphyrinogen III oxidase: hemF (T7867_18680). Alternatively: Coproporphyrinogen III + 2 S-Adenosyl-L-methionine <=> Protoporphyrinogen IX + 2 CO2 + 2 L-Methionine + 2 5'-Deoxyadenosine (R06895, EC 1.3.98.3). Catalysed by oxygen-independent coproporphyrinogen III oxidase: hemN (T7867_00475).
Step 9: Protoporphyrinogen IX => Protoporphyrin. Protoporphyrinogen IX + 3 Acceptor <=> Protoporphyrin + 3 Reduced acceptor (R12605, EC 1.3.99.-). Catalysed by protoporphyrinogen IX oxidase: T7867_04495.
Step 10: Protoporphyrin => Heme. Protoporphyrin + Fe2+ <=> Heme + 2 H+ (R00310, EC 4.98.1.1). Catalysed by protoporphyrin/coproporphyrin ferrochelatase: hemH (T7867_06115).

Cobalamin biosynthesis, cobyrinate a,c-diamide => cobalamin (module M00122, partly present):
Step 1: Cob(II)yrinate a,c diamide => Adenosyl cobyrinate a,c diamide. 2 ATP + 2 Cob(II)yrinate a,c diamide + [Reduced NADPH---hemoprotein reductase] <=> 2 Triphosphate + 2 Adenosyl cobyrinate a,c diamide + [Oxidized NADPH---hemoprotein reductase] (R12184, EC 2.5.1.17). Catalysed by cob(I)alamin adenosyltransferase: T7867_01445.
Step 2: Adenosyl cobyrinate a,c diamide => Adenosyl cobyrinate hexaamide. Reaction R05225. No gene is listed for this step.
Step 3: Adenosyl cobyrinate hexaamide => Adenosyl cobinamide. Reaction R07302. No gene is listed for this step.
Step 4: Adenosyl cobinamide => Adenosyl cobinamide phosphate. Adenosyl cobinamide + ATP <=> Adenosyl cobinamide phosphate + ADP (R05221, EC 2.7.1.156). Catalysed by adenosylcobinamide kinase / adenosylcobinamide-phosphate guanylyltransferase: T7867_07750. Alternatively: Adenosyl cobinamide + GTP <=> Adenosyl cobinamide phosphate + GDP (R06558, EC 2.7.1.156). Catalysed by adenosylcobinamide kinase / adenosylcobinamide-phosphate guanylyltransferase: T7867_07750.
Step 5: Adenosyl cobinamide phosphate => Adenosine-GDP-cobinamide. Adenosyl cobinamide phosphate + GTP <=> Adenosine-GDP-cobinamide + Diphosphate (R05222, EC 2.7.7.62). Catalysed by adenosylcobinamide kinase / adenosylcobinamide-phosphate guanylyltransferase: T7867_07750.
Step 6: New starting compound: Dimethylbenzimidazole => N1-(5-Phospho-alpha-D-ribosyl)-5,6-dimethylbenzimidazole. Nicotinate D-ribonucleotide + Dimethylbenzimidazole <=> Nicotinate + N1-(5-Phospho-alpha-D-ribosyl)-5,6-dimethylbenzimidazole + H+ (R04148, EC 2.4.2.21). Catalysed by nicotinate-nucleotide--dimethylbenzimidazole phosphoribosyltransferase: cobT (T7867_07760).
Step 7: N1-(5-Phospho-alpha-D-ribosyl)-5,6-dimethylbenzimidazole => alpha-Ribazole. N1-(5-Phospho-alpha-D-ribosyl)-5,6-dimethylbenzimidazole + H2O <=> alpha-Ribazole + Orthophosphate (R04594, EC 3.1.3.73). Catalysed by alpha-ribazole phosphatase: cobC (T7867_07770).
Step 8: Adenosine-GDP-cobinamide + alpha-Ribazole => Cobamide coenzyme. Cobamide coenzyme + GMP <=> Adenosine-GDP-cobinamide + alpha-Ribazole (R05223, EC 2.7.8.26). Catalysed by adenosylcobinamide-GDP ribazoletransferase: T7867_07765.

Siroheme biosynthesis, glutamyl-tRNA => siroheme (module M00846, partly present):
Step 1: L-Glutamyl-tRNA(Glu) => (S)-4-Amino-5-oxopentanoate. Reaction R04109 (hemA), as in step 2 of module M00121.
Step 2: (S)-4-Amino-5-oxopentanoate => 5-Aminolevulinate. Reaction R02272 (hemL), as in step 3 of module M00121.
Step 3: 5-Aminolevulinate => Porphobilinogen. Reaction R00036 (hemB), as in step 4 of module M00121.
Step 4: Porphobilinogen => Hydroxymethylbilane. Reaction R00084 (hemC), as in step 5 of module M00121.
Step 5: Hydroxymethylbilane => Uroporphyrinogen III. Reaction R03165 (T7867_06860), as in step 6 of module M00121.
Step 6: Uroporphyrinogen III => Precorrin 2. 2 S-Adenosyl-L-methionine + Uroporphyrinogen III <=> 2 S-Adenosyl-L-homocysteine + Precorrin 2 (R03194, EC 2.1.1.107). Catalysed by uroporphyrin-III C-methyltransferase: cobA (T7867_09855).
Step 7: Precorrin 2 => Sirohydrochlorin. Precorrin 2 + NAD+ <=> Sirohydrochlorin + NADH + H+ (R03947, EC 1.3.1.76). Catalysed by precorrin-2 dehydrogenase: T7867_09850.
Step 8: Sirohydrochlorin => Siroheme. Reaction R02864. No gene is listed for this step.

Further reactions:
- Coproporphyrin III => Fe-coproporphyrin III. Fe-coproporphyrin III + 2 H+ <=> Coproporphyrin III + Fe2+ (R11329, EC 4.99.1.9). Catalysed by protoporphyrin/coproporphyrin ferrochelatase: hemH.
- Cob(I)yrinate a,c diamide => Adenosyl cobyrinate a,c diamide. Cob(I)yrinate a,c diamide + ATP <=> Adenosyl cobyrinate a,c diamide + Triphosphate (R05220, EC 2.5.1.17). Catalysed by cob(I)alamin adenosyltransferase: T7867_01445.
- Uroporphyrinogen I => Coproporphyrinogen I. Uroporphyrinogen I <=> Coproporphyrinogen I + 4 CO2 (R04972, EC 4.1.1.37). Catalysed by uroporphyrinogen decarboxylase: hemE.
- Protoporphyrin => Magnesium protoporphyrin. ATP + Protoporphyrin + Magnesium cation + H2O <=> ADP + Orthophosphate + Magnesium protoporphyrin + 2 H+ (R03877, EC 6.6.1.1). Catalysed by magnesium chelatase subunit I: T7867_07840.
- Heme => Heme O. Heme + H2O + trans,trans-Farnesyl diphosphate <=> Heme O + Diphosphate (R07411, EC 2.5.1.141). Catalysed by heme o synthase: cyoE (T7867_19080).
- Heme O => Heme A. Heme O + H2O + 2 Acceptor <=> Heme A + 2 Reduced acceptor (R07412, EC 1.17.99.9). Catalysed by heme a synthase: T7867_19085.
- Cob(I)alamin => Cobamide coenzyme. ATP + Cob(I)alamin <=> Triphosphate + Cobamide coenzyme (R01492, EC 2.5.1.17). Catalysed by cob(I)alamin adenosyltransferase: T7867_01445.
- Cobinamide => Adenosyl cobinamide. ATP + Cobinamide <=> Triphosphate + Adenosyl cobinamide (R07268, EC 2.5.1.17). Catalysed by cob(I)alamin adenosyltransferase: T7867_01445.

Modules complete in this genome:
- Heme biosynthesis, plants and bacteria, glutamate => heme (M00121)
